Organism: Amblyomma parvum. Proteins placed by automatic annotation (unreviewed entries).

Sub-pathway: CTP from UDP
Step 2 of 2: CTP synthase (glutamine hydrolyzing) (EC 6.3.4.2). Genes: A0A023FZW8
  UTP + L-glutamine + ATP + H2O = CTP + L-glutamate + ADP + phosphate + 2 H(+) [RHEA:26426]

Pathway: CTP biosynthesis via de novo pathway (pyrimidine metabolism) in Amblyomma parvum.
